Organism: Sphingobium cloacae. Proteins placed by automatic annotation (unreviewed entries).

Sub-pathway: L-glutamate 5-semialdehyde from L-glutamate
Step 1 of 2: glutamate 5-kinase (EC 2.7.2.11). Genes: proB (SCLO_1029640, A0A1E1F667)
  L-glutamate + ATP = L-glutamyl 5-phosphate + ADP [RHEA:14877]
Step 2 of 2: glutamate-5-semialdehyde dehydrogenase (EC 1.2.1.41). Genes: proA (SCLO_1019540, A0A1E1F396)
  L-glutamate 5-semialdehyde + phosphate + NADP(+) = L-glutamyl 5-phosphate + NADPH + H(+) [RHEA:19541]

Sub-pathway: L-proline from L-glutamate 5-semialdehyde
Step 1 of 1: pyrroline-5-carboxylate reductase (EC 1.5.1.2). Genes: proC (SCLO_1030460, A0A1E1F6D0)
  L-proline + NAD(+) = (S)-1-pyrroline-5-carboxylate + NADH + 2 H(+) [RHEA:14105]
  L-proline + NADP(+) = (S)-1-pyrroline-5-carboxylate + NADPH + 2 H(+) [RHEA:14109]

Pathway: L-proline biosynthesis (amino-acid biosynthesis) in Sphingobium cloacae.
